Biosynthesis of various plant secondary metabolites - Streptomyces phaeolivaceus
KEGG pathway sphv00999
Organism: Streptomyces phaeolivaceus (Prokaryotes > Bacteria > Actinomycetota > Streptomyces)
Derived from the reference map by orthology, which does not show that the pathway is active here.
Class: Metabolism > Biosynthesis of other secondary metabolites

[Reactions]
- L-Methionine => S-Adenosyl-L-methionine. Orthophosphate + Diphosphate + S-Adenosyl-L-methionine <=> ATP + L-Methionine + H2O (R00177, EC 2.5.1.6). Catalysed by S-adenosylmethionine synthetase: F9278_06850.
- cis-beta-D-Glucosyl-2-hydroxycinnamate => cis-2-Hydroxycinnamate. cis-beta-D-Glucosyl-2-hydroxycinnamate + H2O <=> cis-2-Hydroxycinnamate + D-Glucose (R04998, EC 3.2.1.21). Catalysed by beta-glucosidase: F9278_05325, F9278_12675, F9278_33555, F9278_35715, F9278_42005, F9278_42350; beta-glucosidase: F9278_13780, F9278_16875.
